LOC104237947 targets
Nicotiana sylvestris, PlantRegMap

Genes with the motif in their promoter (521):
LOC104210050, LOC104210074, LOC104210107, LOC104210115, LOC104210147, LOC104210175, LOC104210252, LOC104210341, LOC104210658, LOC104210900, LOC104211180, LOC104211190, LOC104211333, LOC104211413, LOC104211426, LOC104211457, LOC104211467, LOC104211536, LOC104211688, LOC104211763, LOC104211776, LOC104211782, LOC104211798, LOC104212136, LOC104212195,
LOC104212315, LOC104212336, LOC104212485, LOC104212531, LOC104212585, LOC104212672, LOC104212684, LOC104212754, LOC104212843, LOC104212956, LOC104213001, LOC104213022, LOC104213038, LOC104213066, LOC104213171, LOC104213174, LOC104213191, LOC104213358, LOC104213460, LOC104213478, LOC104213534, LOC104213568, LOC104213659, LOC104213696, LOC104213748,
LOC104213810, LOC104214057, LOC104214058, LOC104214084, LOC104214412, LOC104214423, LOC104214426, LOC104214630, LOC104214682, LOC104214702, LOC104214703, LOC104214848, LOC104214860, LOC104214894, LOC104214977, LOC104215006, LOC104215152, LOC104215173, LOC104215225, LOC104215247, LOC104215262, LOC104215281, LOC104215339, LOC104215389, LOC104215531,
LOC104215599, LOC104215668, LOC104215808, LOC104216015, LOC104216229, LOC104216298, LOC104216381, LOC104216402, LOC104216449, LOC104216485, LOC104216545, LOC104216611, LOC104216627, LOC104216672, LOC104216692, LOC104216704, LOC104216726, LOC104216800, LOC104216818, LOC104216917, LOC104216930, LOC104216932, LOC104216951, LOC104217034, LOC104217121,
LOC104217170, LOC104217227, LOC104217319, LOC104217328, LOC104217387, LOC104217419, LOC104217520, LOC104217668, LOC104217749, LOC104217762, LOC104217765, LOC104217784, LOC104217801, LOC104217911, LOC104217950, LOC104218038, LOC104218131, LOC104218191, LOC104218250, LOC104218297, LOC104218311, LOC104218354, LOC104218388, LOC104218569, LOC104218711,
LOC104218717, LOC104218805, LOC104218850, LOC104218879, LOC104218917, LOC104218965, LOC104218987, LOC104219118, LOC104219133, LOC104219136, LOC104219162, LOC104219215, LOC104219248, LOC104219282, LOC104219319, LOC104219331, LOC104219390, LOC104219519, LOC104219706, LOC104219766, LOC104219874, LOC104219953, LOC104219974, LOC104220022, LOC104220088,
LOC104220373, LOC104220464, LOC104220651, LOC104220683, LOC104220792, LOC104220806, LOC104220838, LOC104220863, LOC104220902, LOC104220914, LOC104220928, LOC104221132, LOC104221144, LOC104221407, LOC104221432, LOC104221441, LOC104221649, LOC104221921, LOC104221949, LOC104221993, LOC104222099, LOC104222178, LOC104222320, LOC104222444, LOC104222674,
LOC104222785, LOC104222822, LOC104222866, LOC104222939, LOC104222945, LOC104223115, LOC104223414, LOC104223600, LOC104223601, LOC104223819, LOC104223836, LOC104223870, LOC104224093, LOC104224121, LOC104224261, LOC104224279, LOC104224355, LOC104224430, LOC104224432, LOC104224483, LOC104224542, LOC104224548, LOC104224563, LOC104224663, LOC104224771,
LOC104224788, LOC104224818, LOC104224886, LOC104225085, LOC104225110, LOC104225151, LOC104225182, LOC104225204, LOC104225206, LOC104225208, LOC104225263, LOC104225347, LOC104225402, LOC104225446, LOC104225455, LOC104225630, LOC104225634, LOC104225756, LOC104225879, LOC104226001, LOC104226003, LOC104226073, LOC104226183, LOC104226219, LOC104226262,
LOC104226371, LOC104226403, LOC104226624, LOC104226670, LOC104226714, LOC104226758, LOC104226764, LOC104226860, LOC104226866, LOC104226944, LOC104226951, LOC104226956, LOC104227008, LOC104227012, LOC104227068, LOC104227081, LOC104227093, LOC104227133, LOC104227192, LOC104227279, LOC104227348, LOC104227388, LOC104227513, LOC104227517, LOC104227626,
LOC104227649, LOC104227654, LOC104227726, LOC104227826, LOC104227963, LOC104227987, LOC104228040, LOC104228117, LOC104228169, LOC104228368, LOC104228665, LOC104228837, LOC104228889, LOC104228893, LOC104228896, LOC104228932, LOC104229027, LOC104229057, LOC104229270, LOC104229356, LOC104229360, LOC104229432, LOC104229597, LOC104229658, LOC104229739,
LOC104229876, LOC104230028, LOC104230062, LOC104230078, LOC104230083, LOC104230090, LOC104230137, LOC104230262, LOC104230304, LOC104230311, LOC104230318, LOC104230359, LOC104230404, LOC104230446, LOC104230660, LOC104230738, LOC104230743, LOC104230972, LOC104231126, LOC104231212, LOC104231248, LOC104231280, LOC104231343, LOC104231372, LOC104231433,
LOC104231452, LOC104231460, LOC104231586, LOC104231719, LOC104231721, LOC104231763, LOC104231986, LOC104232014, LOC104232023, LOC104232095, LOC104232136, LOC104232269, LOC104232332, LOC104232560, LOC104232848, LOC104233153, LOC104233427, LOC104233720, LOC104233857, LOC104233903, LOC104234070, LOC104234085, LOC104234104, LOC104234182, LOC104234310,
LOC104234418, LOC104234431, LOC104234484, LOC104234685, LOC104234756, LOC104235060, LOC104235149, LOC104235202, LOC104235261, LOC104235265, LOC104235270, LOC104235376, LOC104235647, LOC104235725, LOC104235738, LOC104235781, LOC104235930, LOC104235952, LOC104236007, LOC104236211, LOC104236347, LOC104236373, LOC104236439, LOC104236502, LOC104236535,
LOC104236551, LOC104236560, LOC104236768, LOC104236781, LOC104236935, LOC104236953, LOC104237072, LOC104237172, LOC104237397, LOC104237520, LOC104237536, LOC104237601, LOC104237627, LOC104237705, LOC104237767, LOC104237846, LOC104238006, LOC104238008, LOC104238049, LOC104238055, LOC104238091, LOC104238113, LOC104238155, LOC104238282, LOC104238346,
LOC104238502, LOC104238578, LOC104238647, LOC104238661, LOC104238716, LOC104238811, LOC104238938, LOC104238966, LOC104238979, LOC104239010, LOC104239539, LOC104239576, LOC104239605, LOC104239607, LOC104239648, LOC104239795, LOC104239846, LOC104239976, LOC104239999, LOC104240010, LOC104240139, LOC104240260, LOC104240396, LOC104240496, LOC104240563,
LOC104240611, LOC104240614, LOC104240658, LOC104240784, LOC104240973, LOC104241023, LOC104241173, LOC104241330, LOC104241418, LOC104241734, LOC104241769, LOC104241960, LOC104241991, LOC104242015, LOC104242090, LOC104242175, LOC104242348, LOC104242372, LOC104242383, LOC104242585, LOC104242597, LOC104242728, LOC104242824, LOC104242861, LOC104243064,
LOC104243201, LOC104243254, LOC104243306, LOC104243313, LOC104243436, LOC104243453, LOC104243579, LOC104243664, LOC104243671, LOC104243676, LOC104243760, LOC104243775, LOC104243785, LOC104243863, LOC104243930, LOC104243982, LOC104244032, LOC104244248, LOC104244367, LOC104244441, LOC104244458, LOC104244556, LOC104244653, LOC104244684, LOC104244688,
LOC104244707, LOC104244710, LOC104244720, LOC104244728, LOC104244776, LOC104244790, LOC104245037, LOC104245193, LOC104245227, LOC104245279, LOC104245309, LOC104245507, LOC104245556, LOC104245592, LOC104245631, LOC104245833, LOC104245883, LOC104245947, LOC104246148, LOC104246299, LOC104246370, LOC104246374, LOC104246383, LOC104246438, LOC104246561,
LOC104246563, LOC104246604, LOC104246636, LOC104246664, LOC104247031, LOC104247135, LOC104247212, LOC104247239, LOC104247249, LOC104247327, LOC104247333, LOC104247348, LOC104247412, LOC104247495, LOC104247514, LOC104247582, LOC104247584, LOC104247692, LOC104247882, LOC104247953, LOC104248154, LOC104248155, LOC104248403, LOC104248411, LOC104248429,
LOC104248478, LOC104248520, LOC104248707, LOC104248846, LOC104248991, LOC104249149, LOC104249324, LOC104249346, LOC104249406, LOC104249505, LOC104249598, LOC104249626, LOC104249806, LOC104249866, LOC104249883, LOC104250061, ndhD, TRNAD-GUC, TRNAF-GAA, TRNAP-CGG, TRNAR-UCU
